Pathway: Naphthalene degradation - Nodularia sphaerocarpa
KEGG pathway nsph00626
Organism: Nodularia sphaerocarpa (Prokaryotes > Bacteria > Cyanobacteriota > Nodularia)
Derived from the reference map by orthology, which does not show that the pathway is active here.
Class: Metabolism > Xenobiotics biodegradation and metabolism

Reactions:
1-Hydroxymethylnaphthalene => 1-Naphthaldehyde. 1-Hydroxymethylnaphthalene + NAD+ <=> 1-Naphthaldehyde + NADH + H+ (R06917, EC 1.1.1.1). Catalysed by S-(hydroxymethyl)glutathione dehydrogenase / alcohol dehydrogenase: flhA (BDGGKGIB_02947).
(2-Naphthyl)methanol => 2-Naphthaldehyde. (2-Naphthyl)methanol + NAD+ <=> 2-Naphthaldehyde + NADH + H+ (R06927, EC 1.1.1.1). Catalysed by S-(hydroxymethyl)glutathione dehydrogenase / alcohol dehydrogenase: flhA.
